Salicylic acid signaling

Organism: Zoysia japonica
Source: Plant Reactome R-ZJA-6788019

Inferred computationally, by protein orthology, from the curated rice pathway; names of forms and residue numbers follow that pathway's proteins.

Part of: Hormone signaling, transport, and metabolism

Steps (the source gives no order):

Reaction 1: Transcription of JAZ8 like
Outputs: JAZ8 like
Takes place in: nucleoplasm
Where:
  JAZ8 like = any of Homologues of JAZ (Os03g0180800), Homologues of JAZ1 like (LOC_Os03g28940)
  Homologues of JAZ (Os03g0180800) = any of Zjn_sc00032.1.g00020.1.am.mk, Zjn_sc00039.1.g03880.1.sm.mkhc, Zjn_sc00003.1.g10620.1.sm.mk, Zjn_sc00100.1.g00020.1.am.mk, Zjn_sc00018.1.g06770.1.sm.mkhc, Zjn_sc00015.1.g01220.1.sm.mkhc
  Homologues of JAZ1 like (LOC_Os03g28940) = any of Zjn_sc00039.1.g02110.1.sm.mkhc, Zjn_sc00003.1.g10590.1.am.mk

Reaction 2: Transcription of OSNAC4
Outputs: Homologues of OsNAC4 (Os01g0816100)
Takes place in: nucleoplasm
Activated by: Phosphorylated WRKY 45
Where:
  Homologues of OsNAC4 (Os01g0816100) = any of Zjn_sc00043.1.g05040.1.sm.mk, Zjn_sc00031.1.g02810.1.am.mkhc, Zjn_sc00009.1.g04360.1.sm.mkhc, Zjn_sc00025.1.g02190.1.am.mk

Reaction 3: Cu2+ Salicylic acid activate NPR3/NPR4
Inputs: NPR3 like/NPR4 like + Cu2+ + ST
Outputs: activated NPR3/NPR4
Takes place in: cytosol
Where:
  NPR3 like/NPR4 like = any of Zjn_sc00065.1.g00070.1.am.mkhc, Homologues of OsNH3/OsNH2/NPR3/NPR4 Like (OS03G0667100)
  Homologues of OsNH3/OsNH2/NPR3/NPR4 Like (OS03G0667100) = any of Zjn_sc00009.1.g10660.1.sm.mkhc, Zjn_sc00040.1.g01000.1.sm.mkhc, Zjn_sc00065.1.g00040.1.sm.mkhc
  ST = salicylate
  activated NPR3/NPR4 = complex of Cu2+, ST, NPR3 like/NPR4 like

Reaction 4: SA binds and activates OsMPK6
Inputs: ST + Homologues of MPK6(Os10g0533600)
Outputs: activated MPK6
Takes place in: cytosol
Where:
  Homologues of MPK6(Os10g0533600) = any of Zjn_sc00003.1.g04140.1.sm.mkhc, Zjn_sc00002.1.g05550.1.sm.mkhc, Zjn_sc00063.1.g01840.1.sm.mk
  activated MPK6 = complex of ST, Homologues of MPK6(Os10g0533600)

Reaction 5: Homologous recombiantion DNA repair (RAD51)
Inputs: Homologues of RAD51 (Os12g0497300) + DNA breakage
Outputs: Homologous recombination/ DNA repair
Takes place in: nucleoplasm
Activated by: salicylate
Where:
  Homologues of RAD51 (Os12g0497300) = any of Zjn_sc00096.1.g01590.1.sm.mkhc, Zjn_sc00080.1.g00980.1.sm.mkhc

Members (21): Zjn_sc00002.1.g05550.1.sm.mkhc, Zjn_sc00003.1.g04140.1.sm.mkhc, Zjn_sc00003.1.g10590.1.am.mk, Zjn_sc00003.1.g10620.1.sm.mk, Zjn_sc00009.1.g04360.1.sm.mkhc, Zjn_sc00009.1.g10660.1.sm.mkhc, Zjn_sc00015.1.g01220.1.sm.mkhc, Zjn_sc00018.1.g06770.1.sm.mkhc, Zjn_sc00025.1.g02190.1.am.mk, Zjn_sc00031.1.g02810.1.am.mkhc, Zjn_sc00032.1.g00020.1.am.mk, Zjn_sc00039.1.g02110.1.sm.mkhc, Zjn_sc00039.1.g03880.1.sm.mkhc, Zjn_sc00040.1.g01000.1.sm.mkhc, Zjn_sc00043.1.g05040.1.sm.mk, Zjn_sc00063.1.g01840.1.sm.mk, Zjn_sc00065.1.g00040.1.sm.mkhc, Zjn_sc00065.1.g00070.1.am.mkhc, Zjn_sc00080.1.g00980.1.sm.mkhc, Zjn_sc00096.1.g01590.1.sm.mkhc, Zjn_sc00100.1.g00020.1.am.mk